Pathway: C5-Branched dibasic acid metabolism - Burkholderia dolosa
KEGG pathway bdl00660
Organism: Burkholderia dolosa (Prokaryotes > Bacteria > Betaproteobacteria > Burkholderia)
The steps and any description are KEGG's general ones. This genome's genes are matched to them by orthology.
Class: Metabolism > Carbohydrate metabolism

Isoleucine biosynthesis, pyruvate => 2-oxobutanoate (module M00535, partly present)
(1) Pyruvate => (R)-2-Methylmalate. Reaction R07399. No gene is listed for this step.
(2) (R)-2-Methylmalate <=> 2-Methylmaleate. (R)-2-Methylmalate <=> 2-Methylmaleate + H2O (R03896, EC 4.2.1.35). Catalysed by 3-isopropylmalate/(R)-2-methylmalate dehydratase large subunit: leuC (AK34_3501), leuC (AK34_4477); 3-isopropylmalate/(R)-2-methylmalate dehydratase small subunit: leuD (AK34_3502), leuD (AK34_4476).
(3) 2-Methylmaleate <=> D-erythro-3-Methylmalate. 2-Methylmaleate + H2O <=> D-erythro-3-Methylmalate (R03898, EC 4.2.1.35). Catalysed by 3-isopropylmalate/(R)-2-methylmalate dehydratase large subunit: leuC; 3-isopropylmalate/(R)-2-methylmalate dehydratase small subunit: leuD.
(4) D-erythro-3-Methylmalate <=> 2-Oxobutanoate. 2-Oxobutanoate + CO2 + NADH + H+ <=> D-erythro-3-Methylmalate + NAD+ (R00994, EC 1.1.1.85). Catalysed by 3-isopropylmalate dehydrogenase: leuB (AK34_4475).

Further reactions
Pyruvate => (S)-2-Acetolactate. (S)-2-Acetolactate + CO2 <=> 2 Pyruvate (R00226, EC 2.2.1.6). Catalysed by acetolactate synthase I/II/III large subunit: AK34_2948, AK34_3788, AK34_4629, ilvB (AK34_845); acetolactate synthase I/III small subunit: ilvN (AK34_846).
Itaconate <=> Itaconyl-CoA. ATP + Itaconate + CoA <=> ADP + Orthophosphate + Itaconyl-CoA (R02404, EC 6.2.1.5). Catalysed by succinyl-CoA synthetase alpha subunit: sucD (AK34_441); succinyl-CoA synthetase beta subunit: sucC (AK34_440).
